# D-Glutamine and D-Glutamate Metabolism (PW684434)

Organism: Acetomicrobium hydrogeniformans
Category: Metabolic
Propagated by homology from PW000769

## Reactions among these elements
1. Adenosine triphosphate + L-Glutamic acid + Ammonia => Adenosine diphosphate + Phosphate + L-Glutamine; catalysed by Glutamine synthetase
2. Adenosine triphosphate + L-Glutamine + Ammonia => Adenosine diphosphate + Phosphate + L-Glutamine; catalysed by glutamine synthetase
3. L-Glutamic acid + Adenosine triphosphate + Ammonium => L-Glutamine + Hydrogen Ion + Adenosine diphosphate + Phosphate; catalysed by glutamine synthetase

## Proteins
Sodium/glutamate symporter; UDP-N-acetylmuramoylalanine--D-glutamate ligase; Glutamine synthetase; UDP-N-acetylmuramate--L-alanine ligase; Amino acid ABC transporter; Amino acid ABC transporter permease

## Genes in the diagram
GX397_02250, GX397_07960, GX397_01400, HMPREF1705_04018, murD, GX397_05490, HMPREF1705_04487, murC, GX397_02210, HMPREF1705_02647, HMPREF1705_02636, HMPREF1705_02658, GX397_02215, HMPREF1705_02669, GX397_02220

## Compounds and other labels in the diagram
Adenosine diphosphate; Adenosine tetraphosphate; Adenosine triphosphate; Ammonia; Ammonium; D-Glutamic acid; D-Glutamine; Hydrogen Ion; L-Alanine; L-Glutamic acid; L-Glutamine; Phosphate; Protein; Sodium; UDP-N-acetylmuraminate; UDP-N-acetylmuramoyl-L-alanine; UDP-N-acetylmuramoyl-L-alanyl-D-glutamate; UDP-N-acetylmuramoylalanine--D-glutamate ligase; Water

## Description
L-Glutamine is transported into the cytoplasm through a glutamine ABC transporter. Once inside, L-glutamine is metabolized with glutaminase to produce an L-glutamic acid. This process can be reversed through a glutamine synthetase resulting in L-glutamine. L-glutamic acid can also be transported into the cytoplasm through various methods: a glutamate/aspartate:H+ symporter GltP, a glutamate:sodium symporter, or a glutamate/aspartate ABC transporter. L-Glutamic acid can proceed to L-glutamate metabolism or it can undergo a reversible reaction through a glutamate racemase resulting in D-glutamic acid. This compound can also be obtained from D-glutamine interacting with a glutaminase. D-Glutamic acid reacts with UDP-N-acetylmuramoyl-L-alanine through an ATP-driven UDP-N-acetylmuramoylalanine-D-glutamate ligase resulting in a UDP-N-acetylmuramoyl-L-alanyl-D-glutamate which is then integrated into peptidoglycan biosynthesis. UDP-N-acetylmuramoyl-L-alanine comes from the amino sugar and nucleotide sugar metabolism product, UDP-N-acetylmuraminate which reacts with L-alanine through an ATP-driven UDP-N-acetylmuramate-L-alanine ligase.